# Protein modification > phosphorylation > protein serine/threonine phosphatase superfamily

Organism: Carica papaya
Source: MapMan bin assignment (PLAZA 5.0)

Protein modification > phosphorylation > protein serine/threonine phosphatase superfamily > PPP Fe-Zn-dependent phosphatase families (30):
Cpa.g.sc1.195, Cpa.g.sc103.16, Cpa.g.sc103.18, Cpa.g.sc119.77, Cpa.g.sc13.7, Cpa.g.sc131.38, Cpa.g.sc132.7, Cpa.g.sc14.235, Cpa.g.sc162.34, Cpa.g.sc165.25, Cpa.g.sc19.262, Cpa.g.sc2.360, Cpa.g.sc254.2, Cpa.g.sc306.9, Cpa.g.sc39.77, Cpa.g.sc44.70, Cpa.g.sc48.102, Cpa.g.sc50.66, Cpa.g.sc53.151, Cpa.g.sc6.351, Cpa.g.sc81.60, Cpa.g.sc85.31, Cpa.g.sc86.5, Cpa.g.sc9.147, Cpa.g.sc9.374,
Cpa.g.sc9.376, Cpa.g.sc9.90, Cpa.g.sc9.91, Cpa.g.sc91.12, Cpa.g.sc92.101

Protein modification > phosphorylation > protein serine/threonine phosphatase superfamily > PPM/PP2C Mn/Mg-dependent phosphatase families (41):
- Cpa.g.c27379.1
- Cpa.g.c35224
- Cpa.g.sc1.296
- Cpa.g.sc10.55
- Cpa.g.sc12.47
- Cpa.g.sc146.64
- Cpa.g.sc148.21
- Cpa.g.sc16.166
- Cpa.g.sc166.38
- Cpa.g.sc19.159
- Cpa.g.sc19.272
- Cpa.g.sc2.433
- Cpa.g.sc20.105
- Cpa.g.sc200.4
- Cpa.g.sc21.86
- Cpa.g.sc25.85
- Cpa.g.sc3.62
- Cpa.g.sc33.38
- Cpa.g.sc34.127
- Cpa.g.sc37.22
- Cpa.g.sc39.17
- Cpa.g.sc40.22
- Cpa.g.sc46.81
- Cpa.g.sc48.122
- Cpa.g.sc49.4
- Cpa.g.sc5.245
- Cpa.g.sc50.146
- Cpa.g.sc52.114
- Cpa.g.sc576.1
- Cpa.g.sc6.361
- Cpa.g.sc6.56
- Cpa.g.sc65.55
- Cpa.g.sc7.147
- Cpa.g.sc7.191
- Cpa.g.sc80.89
- Cpa.g.sc81.156
- Cpa.g.sc81.90
- Cpa.g.sc83.74
- Cpa.g.sc85.65
- Cpa.g.sc9.48
- Cpa.g.sc91.80

Identifier: 18.4.25
Parent bin: Protein modification > phosphorylation
Child terms with annotated genes: Protein modification > phosphorylation > protein serine/threonine phosphatase superfamily > PPP Fe-Zn-dependent phosphatase families (30); Protein modification > phosphorylation > protein serine/threonine phosphatase superfamily > PPM/PP2C Mn/Mg-dependent phosphatase families (41)
